Organism: Mus musculus (translated from human by orthology)
Evidence: text mining, prediction, high-throughput screens or automatic expansion of pathway diagrams; not curated as such by hand

Text-mined or predicted regulation:
1. E2f4 (Transcription factor E2F4) regulates transcription of [this gene product] [ARACNe-GTEx, HTRIdb, PAZAR, DoRothEA confidence D; PMID 17531812]
2. Transcription factors without a cited paper, each regulates transcription of [this gene product]: Atf4 [ARACNe-GTEx, JASPAR, ReMap, DoRothEA confidence B]; Cebpa, Ctcf, Esr1, Ets1, Fos, Foxa1, Gata3, Stat1, Tfap2c [PAZAR, DoRothEA confidence D]; Esr2 [ReMap, DoRothEA confidence D]

Target: Dcun1d5
Identifier: Q9CXV9
Protein name: DCN1-like protein 5